Acetyl-CoA biosynthesis in Defluviicoccus vanus

Class: Metabolic intermediate biosynthesis. Proteins placed by automatic annotation (unreviewed entries).

Sub-pathway: acetyl-CoA from acetate
Step 1 of 2: acetate kinase (EC 2.7.2.1). Genes: ackA (HQ394_12255, A0A7H1N6G3)
  acetate + ATP = acetyl phosphate + ADP [RHEA:11352]
